Path2Models BMID000000141186: Folate biosynthesis
Organism: Listeria innocua serovar 6a (strain CLIP 11262)
21 reactions and 11 genes.
The model assigns no subsystems; reactions are grouped by the KEGG pathway of their KEGG reaction, so a group may be only a fragment of its pathway. Arrows are two-way because the pipeline did not curate directions.

reaction | equation | compartment | EC | gene rule | PMID
MNXR14999_i: dihydrofolate:NAD+ oxidoreductase | H(+) + NADH(2-) + folate <-> dihydrofolate(2-) + NAD(+) | intracellular | 1.5.1.3 | LIN_RS10230 | -
MNXR14705_i: 5,6,7,8-tetrahydrofolate:NAD+ oxidoreductase | H(+) + NADH(2-) + dihydrofolate(2-) <-> (6S)-5,6,7,8-tetrahydrofolate + NAD(+) | intracellular | 1.5.1.3 | LIN_RS10230 | -
MNXR14706_i: 5,6,7,8-tetrahydrofolate:NAD+ oxidoreductase | 2 H(+) + 2 NADH(2-) + folate <-> (6S)-5,6,7,8-tetrahydrofolate + 2 NAD(+) | intracellular | 1.5.1.3 | LIN_RS10230 | -
MNXR1561_i: 5,6,7,8-tetrahydrofolate:NADP+ oxidoreductase | H(+) + dihydrofolate(2-) + NADPH <-> NADP(+) + (6S)-5,6,7,8-tetrahydrofolate | intracellular | 1.5.1.3 | LIN_RS10230 | -
MNXR2269_i: dihydrofolate:NADP+ oxidoreductase | H(+) + NADPH + folate <-> dihydrofolate(2-) + NADP(+) | intracellular | 1.5.1.3 | LIN_RS10230 | -
MNXR32670_i: 7,8-dihydropteroate:L-glutamate ligase (ADP-forming) | H(+) + dihydrofolate(2-) + ADP + phosphate <-> ATP + L-glutamate + 7,8-dihydropteroate | intracellular | 6.3.2.12, 6.3.2.17 | LIN_RS08075 | -
MNXR55231_i: 2-amino-4-hydroxy-6-hydroxymethyl-7,8-dihydropteridine-diphosphate:4-aminobenzoate 2-amino-4-hydroxydihydropteridine-6-methenyltransferase | 2-Amino-4-hydroxy-6-hydroxymethyl-7,8-dihydropteridine diphosphate + 4-aminobenzoate <-> diphosphate(3-) + 7,8-dihydropteroate | intracellular | 2.5.1.15 | folP | -
MNXR1587_i: 2-amino-4-hydroxy-6-hydroxymethyl-7,8-dihydropteridine:4-aminobenzoate 2-amino-4-hydroxydihydropteridine-6-methenyltransferase | H2O + 7,8-dihydropteroate <-> 4-aminobenzoate + 2-amino-6-(hydroxymethyl)-7,8-dihydropteridin-4-ol | intracellular | 2.5.1.15 | folP | -
MNXR55638_i: ATP:2-amino-4-hydroxy-6-hydroxymethyl-7,8-dihydropteridine 6'-pyrophosphotransferase | H(+) + 2-Amino-4-hydroxy-6-hydroxymethyl-7,8-dihydropteridine diphosphate + AMP <-> ATP + 2-amino-6-(hydroxymethyl)-7,8-dihydropteridin-4-ol | intracellular | 2.7.6.3 | folK | -
MNXR1567_i: 2-amino-4-hydroxy-6-(D-erythro-1,2,3-trihydroxypropyl)-7,8-dihydropteridine glycolaldehyde-lyase | 7,8-dihydroneopterin <-> glycolaldehyde + 2-amino-6-(hydroxymethyl)-7,8-dihydropteridin-4-ol | intracellular | 4.1.2.25 | folB | -
MNXR467_i: 4-amino-4-deoxychorismate pyruvate-lyase | H(+) + pyruvate + 4-aminobenzoate <-> 4-amino-4-deoxychorismate(1-) | intracellular | 4.1.3.38 | pabB | -
MNXR30623_i: chorismate:L-glutamine aminotransferase | chorismate(2-) + L-glutamine zwitterion <-> 4-amino-4-deoxychorismate(1-) + L-glutamate | intracellular | 2.6.1.85 | pabB | -
MNXR36005_i: Tetrahydrofolyl-[Glu](n):L-glutamate gamma-ligase (ADP-forming) | Tetrahydrofolyl-[Glu](n) + ATP + L-glutamate <-> Tetrahydrofolyl-[Glu](n) + ADP + phosphate | intracellular | 6.3.2.17 | LIN_RS08075 | -
MNXR55940_i: Tetrahydrofolate:L-glutamate gamma-ligase (ADP-forming) | ATP + (6S)-5,6,7,8-tetrahydrofolate + L-glutamate <-> a tetrahydrofolate-glutamate + ADP + phosphate | intracellular | 6.3.2.17 | LIN_RS08075 | -
MNXR61132_i: GTP 8,9-lyase (cyclic pyranopterin monophosphate-forming) | H2O + GTP <-> diphosphate(3-) + cyclic pyranopterin monophosphate hydrate | intracellular | 4.1.99.18 | moaC or moaA | -
MNXR61133_i: R09395 | cyclic pyranopterin monophosphate hydrate + 2 a sulfur acceptor <-> Molybdopterin | intracellular | - | LIN_RS05290 or moaD | -
MNXR14707_i: 5,6,7,8-tetrahydrofolate:NADP+ oxidoreductase | 2 H(+) + 2 NADPH + folate <-> 2 NADP(+) + (6S)-5,6,7,8-tetrahydrofolate | intracellular | 1.5.1.3 | LIN_RS10230 | -
MNXR59688_i: 2-Amino-4-hydroxy-6-(erythro-1,2,3-trihydroxypropyl) dihydropteridine triphosphate hydrolase | H(+) + H2O + 7,8-dihydroneopterin 3'-triphosphate(4-) <-> 2,5-Diamino-6-(5'-triphosphoryl-3',4'-trihydroxy-2'-oxopentyl)- amino-4-oxopyrimidine | intracellular | 3.5.4.16 | folE | -
MNXR59765_i: 2,5-Diaminopyrimidine nucleoside triphosphate mutase | H(+) + triaminopyrimidine triphosphate <-> 2,5-Diamino-6-(5'-triphosphoryl-3',4'-trihydroxy-2'-oxopentyl)- amino-4-oxopyrimidine | intracellular | 3.5.4.16 | folE | -
MNXR59148_i: GTP 8,9-hydrolase | H(+) + H2O + GTP <-> Formamidopyrimidine nucleoside triphosphate | intracellular | 3.5.4.16 | folE | -
MNXR59764_i: formamidopyrimidine nucleoside triphosphate amidohydrolase | H2O + Formamidopyrimidine nucleoside triphosphate <-> 2 H(+) + formate + triaminopyrimidine triphosphate | intracellular | 3.5.4.16 | folE | -

Genes: LIN_RS10230, pabB, LIN_RS08075, folP, folK, folB, folE, moaC, moaA, LIN_RS05290, moaD